(R)-pantothenate biosynthesis in Cytobacillus kochii

Class: Cofactor biosynthesis. Proteins placed by automatic annotation (unreviewed entries).

Sub-pathway: (R)-pantoate from 3-methyl-2-oxobutanoate
Step 1 of 2: 3-methyl-2-oxobutanoate hydroxymethyltransferase (EC 2.1.2.11). Genes: panB (CKF48_19055, A0A248TMA6)
  (6R)-5,10-methylene-5,6,7,8-tetrahydrofolate + 3-methyl-2-oxobutanoate + H2O = 2-dehydropantoate + (6S)-5,6,7,8-tetrahydrofolate [RHEA:11824]
Step 2 of 2: 2-dehydropantoate 2-reductase (EC 1.1.1.169). Genes: CKF48_01130 (A0A248TD25), CKF48_05150 (A0A248TF37), CKF48_11415 (A0A248TI23), CKF48_22705 (A0A248TNR6)
  (R)-pantoate + NADP(+) = 2-dehydropantoate + NADPH + H(+) [RHEA:16233]

Sub-pathway: beta-alanine from L-aspartate
Step 1 of 1: aspartate 1-decarboxylase (EC 4.1.1.11). Genes: panD (CKF48_19065, A0A248TM37)
  L-aspartate + H(+) = beta-alanine + CO2 [RHEA:19497]

Sub-pathway: (R)-pantothenate from (R)-pantoate and beta-alanine
Step 1 of 1: pantoate--beta-alanine ligase (AMP-forming) (EC 6.3.2.1). Genes: panC (CKF48_19060, A0A248TM45)
  (R)-pantoate + beta-alanine + ATP = (R)-pantothenate + AMP + diphosphate + H(+) [RHEA:10912]
